Fatty acid biosynthesis in Paracoccus tibetensis

Class: Lipid metabolism. Proteins placed by automatic annotation (unreviewed entries).

Member: enoyl-[acyl-carrier-protein] reductase (NADH) (EC 1.3.1.9). Genes: SAMN05660710_02137 (A0A1G5HEC1)
  a 2,3-saturated acyl-[ACP] + NAD(+) = a (2E)-enoyl-[ACP] + NADH + H(+) [RHEA:10240]
Member: beta-ketoacyl-[acyl-carrier-protein] synthase III (EC 2.3.1.180). Genes: fabH (SAMN05660710_01718, A0A1G5GDD6)
  malonyl-[ACP] + acetyl-CoA + H(+) = 3-oxobutanoyl-[ACP] + CO2 + CoA [RHEA:12080]
Member: 3-hydroxyacyl-[acyl-carrier-protein] dehydratase (EC 4.2.1.59). Genes: SAMN05660710_00311 (A0A1G5BX46)
  a (3R)-hydroxyacyl-[ACP] = a (2E)-enoyl-[ACP] + H2O [RHEA:13097]
Member: 3-oxoacyl-[acyl-carrier-protein] reductase (EC 1.1.1.100). Genes: SAMN05660710_01764 (A0A1G5GH06)
  a (3R)-hydroxyacyl-[ACP] + NADP(+) = a 3-oxoacyl-[ACP] + NADPH + H(+) [RHEA:17397]
Member: beta-ketoacyl-[acyl-carrier-protein] synthase I (EC 2.3.1.41); beta-ketoacyl-[acyl-carrier-protein] synthase II (EC 2.3.1.179). Genes: SAMN05660710_01952 (A0A1G5H338)
  a fatty acyl-[ACP] + malonyl-[ACP] + H(+) = a 3-oxoacyl-[ACP] + holo-[ACP] + CO2 [RHEA:22836]
  (9Z)-hexadecenoyl-[ACP] + malonyl-[ACP] + H(+) = 3-oxo-(11Z)-octadecenoyl-[ACP] + holo-[ACP] + CO2 [RHEA:55040]
Other members. Genes: acpP (SAMN05660710_01763, A0A1G5GGU7), SAMN05660710_02524 (A0A1G5I9B7)
